A KEGG organism pathway
Organism: Microcebus murinus (gray mouse lemur) (Eukaryotes > Animals > Mammals > Primates)
The steps and any description are KEGG's general ones. This genome's genes are matched to them by orthology.

Interactions and regulation (reference wiring, genes placed by orthology):
  MYC induces expression of CCND2.
  ITGAL group (ITGAL, ITGB2, 105876204 [ITGB2], 105879083 [ITGB2]) binds ICAM1.
  ICAM1 activates HRAS/KRAS/NRAS.
  HRAS/KRAS/NRAS activates MAP2K1/MAP2K2.
  MAP2K1/MAP2K2 activates MAPK6/MAPK3/MAPK1.
  ICAM1 binds ITGAL group.
  CALR/105877546 [CALR] indirectly activates Calcium cation.
  Calcium cation activates PPP3CC group (PPP3CC, PPP3CA, PPP3CB, PPP3R1, PPP3R2).
  PPP3CC group activates NFATC1 group (NFATC1, NFATC2, NFATC3, NFATC4) by dephosphorylation.
  NFATC1 group induces expression of IL2.
  CANX indirectly activates Calcium cation.
  IL2RB/IL2RG activates JAK1/JAK3.
  JAK1/JAK3 activates STAT5B/105859421 [STAT5A] by phosphorylation.
  STAT5B/105859421 [STAT5A] induces expression of IL2.
  B2M binds 105855949 [MHC1] group (105855949 [MHC1], 105855951 [MHC1], 105858107 [MHC1], 105870762 [MHC1], 105870764 [MHC1], 105870765 [MHC1], 105870766 [MHC1], 105870767 [MHC1]).
  FDPS indirectly activates HRAS/KRAS/NRAS.
  CDKN2B inhibits the complex of CDK4 + CCND1/CCND2/CCND3.
  The complex of CDK4 + CCND1/CCND2/CCND3 phosphorylates RB1.
  RB1 dissociates from E2F1/E2F2/E2F3.
  MAD1L1 activates the complex of BUB1B + MAD2L1 + BUB3.
  MAD2L1 inhibits CDC20.
  BUB1B inhibits JUN.
  JUN induces expression of MMP7.
  ANAPC1 group (ANAPC1, ANAPC2, CDC27, ANAPC4, ANAPC5, CDC16, ANAPC7, CDC23, ANAPC10, ANAPC11, CDC26, ANAPC13, ANAPC15, ANAPC16, 105880640 [APC7]) inhibits PTTG1 and CCNB2 by ubiquitination.
  PTTG1 inhibits ESPL1.
  ATM/ATR activates CHEK1/CHEK2 by phosphorylation.
  CHEK1/CHEK2 activates TP53 by phosphorylation.
  TP53 induces expression of CDKN1A.
  CDKN1A inhibits the complex of CCNA1 group (CCNA1, CCNA2, CCNE2, CCNE1) + CDK2.
  The complex of CCNA1 group + CDK2 phosphorylates RB1.
  105874194 [CDKN2A] inhibits the complex of CDK4 + CCND1/CCND2/CCND3.
  TNF activates TNFRSF1A.
  TNFRSF1A indirectly activates MAP3K1 and MAP3K3.
  MAP3K3 activates the complex of IKBKB + IKBKG + CHUK/105867131 [IKBKA] by phosphorylation.
  The complex of IKBKB + IKBKG + CHUK/105867131 [IKBKA] phosphorylates NFKBIA.
  NFKBIA dissociates from NFKB1/RELA.
  NFKB1/RELA induces expression of IL2, IL2RA, IL15, IL15RA, IL6, CSF2, LTA, BCL2L1/105867140 [BCL2L1]/105870495 [BCL2L1] and XIAP.
  MAP3K1 activates MAP2K4 by phosphorylation.
  MAP2K4 activates MAPK8/MAPK10/MAPK9 by phosphorylation.
  MAPK8/MAPK10/MAPK9 activates JUN by phosphorylation.
  IL1R1/IL1R2 indirectly activates MAP3K3.
  105864623 [TRAV] indirectly activates MAP3K3.
  PIK3R2 group (PIK3R2, PIK3R3, PIK3R1, PIK3CA, PIK3CB, PIK3CD) activates Phosphatidylinositol-3,4,5-trisphosphate.
  Phosphatidylinositol-3,4,5-trisphosphate activates AKT1/AKT3/AKT2.
  AKT1/AKT3/AKT2 indirectly activates JUN and the complex of IKBKB + IKBKG + CHUK/105867131 [IKBKA].
  DLG1 activates PTEN/105857697 [PTEN].
  PTEN/105857697 [PTEN] inhibits Phosphatidylinositol-3,4,5-trisphosphate.
  CD3D/CD3E/CD3G indirectly activates MAP3K3.
  LTBR indirectly activates MAP3K14.
  MAP3K14 activates CHUK/105867131 [IKBKA] by phosphorylation.
  CHUK/105867131 [IKBKA] activates RELB/NFKB2.
  RELB/NFKB2 induces expression of IL2, IL2RA, IL15, IL15RA, IL6, CSF2, LTA, BCL2L1/105867140 [BCL2L1]/105870495 [BCL2L1] and XIAP.
  CD40 indirectly activates MAP3K14.
  TNFRSF13C indirectly activates MAP3K14.
  IKBKG activates CHUK/105867131 [IKBKA].
  TGFB1/TGFB2/TGFB3 activates TGFBR1/TGFBR2.
  TGFBR1/TGFBR2 activates SMAD2/SMAD3 by phosphorylation.
  ADCY1 group (ADCY1, ADCY2, ADCY3, ADCY4, ADCY5, ADCY6, ADCY7, ADCY8, ADCY9) activates 3',5'-Cyclic AMP.
  3',5'-Cyclic AMP activates PRKACB/PRKACA.
  PRKACB/PRKACA activates CREB1 group (CREB1, CREB3L2, CREB3L3, CREB3, CREB3L1, CREB3L4, ATF2, ATF4, CREB5, ATF6B) by phosphorylation.
  CREB1 group induces expression of CCND1.
  NFYB induces expression of 105869751 [MHC2] group (105869751 [MHC2], 105869752 [MHC2], 105869753 [MHC2], 105872012 [MHC2], 105876782 [MHC2], 105876793 [MHC2], 105886004 [MHC2], 105886005 [MHC2], 105886009 [MHC2], 105886010 [MHC2], 105886015 [MHC2], 105886026 [MHC2], 105886027 [MHC2]).
  The complex of SRF + ELK4 group (ELK4, ELK1, SPI1, ETS1, ETS2) induces expression of FOS, EGR1, FOSL1 and EGR2.
  TCF3 induces expression of POLB, LCK, BAX and CDKN2C.
  MYC induces expression of TERT.

Genes:
  FDPS (105873165): farnesyl diphosphate synthase [K00787; EC 2.5.1.1, 2.5.1.10]
  PIK3CA (105855821): phosphatidylinositol 4,5-bisphosphate 3-kinase catalytic subunit alpha isoform isoform X1 [K00922; EC 2.7.1.153]
  PIK3CB (105862660): phosphatidylinositol 4,5-bisphosphate 3-kinase catalytic subunit beta isoform isoform X1 [K00922; EC 2.7.1.153]
  PIK3CD (105886063): phosphatidylinositol 4,5-bisphosphate 3-kinase catalytic subunit delta isoform isoform X1 [K00922; EC 2.7.1.153]
  105857697: tensin-1-like isoform X1 [K01110; EC 3.1.3.16, 3.1.3.48, 3.1.3.67]
  PTEN (105870314): phosphatidylinositol 3,4,5-trisphosphate 3-phosphatase and dual-specificity protein phosphatase PTEN isoform X1 [K01110; EC 3.1.3.16, 3.1.3.48, 3.1.3.67]
  MMP7 (105874595): matrilysin [K01397; EC 3.4.24.23]
  CDK4 (105877995): cyclin-dependent kinase 4 [K02089; EC 2.7.11.22]
  BAX (105865602): apoptosis regulator BAX isoform X2 [K02159]
  BUB3 (105880346): mitotic checkpoint protein BUB3 isoform X1 [K02180]
  CDK2 (105864946): cyclin-dependent kinase 2 isoform X1 [K02206; EC 2.7.11.22]
  CHEK1 (105881584): serine/threonine-protein kinase Chk1 isoform X1 [K02216; EC 2.7.11.1]
  POLB (105878145): DNA polymerase beta [K02330; EC 2.7.7.7, 4.2.99.-]
  ESPL1 (105870726): separin [K02365; EC 3.4.22.49]
  MAD2L1 (105860831): mitotic spindle assembly checkpoint protein MAD2A [K02537]
  NFKB1 (105874819): nuclear factor NF-kappa-B p105 subunit isoform X1 [K02580]
  PIK3R2 (105855026): phosphatidylinositol 3-kinase regulatory subunit beta [K02649]
  PIK3R3 (105877483): phosphatidylinositol 3-kinase regulatory subunit gamma isoform X1 [K02649]
  PIK3R1 (105881219): phosphatidylinositol 3-kinase regulatory subunit alpha isoform X1 [K02649]
  ETS1 (105875343): protein C-ets-1 isoform X1 [K02678]
  HRAS (105874032): GTPase HRas [K02833]
  TBPL2 (105867722): TATA box-binding protein-like protein 2 [K03120]
  TBPL1 (105880531): TATA box-binding protein-like protein 1 [K03120]
  TBP (105881080): TATA-box-binding protein [K03120]
  TNF (105858137): tumor necrosis factor isoform X1 [K03156]
  TNFRSF1A (105869061): tumor necrosis factor receptor superfamily member 1A [K03158]
  LTBR (105869062): tumor necrosis factor receptor superfamily member 3 isoform X2 [K03159]
  CD40 (105859308): tumor necrosis factor receptor superfamily member 5 isoform X1 [K03160]
  ANAPC1 (105859176): anaphase-promoting complex subunit 1 isoform X1 [K03348]
  ANAPC2 (105882248): anaphase-promoting complex subunit 2 [K03349]
  CDC27 (105863670): cell division cycle protein 27 homolog isoform X1 [K03350]
  ANAPC4 (105856046): anaphase-promoting complex subunit 4 isoform X1 [K03351]
  ANAPC5 (105880913): anaphase-promoting complex subunit 5 isoform X3 [K03352]
  CDC16 (105871895): cell division cycle protein 16 homolog isoform X1 [K03353]
  105880640: anaphase-promoting complex subunit 7 [K03354]
  ANAPC7 (105880834): anaphase-promoting complex subunit 7 [K03354]
  CDC23 (105862495): LOW QUALITY PROTEIN: cell division cycle protein 23 homolog [K03355]
  ANAPC10 (105881854): anaphase-promoting complex subunit 10 [K03357]
  ANAPC11 (105884950): anaphase-promoting complex subunit 11 [K03358]
  CDC26 (105873707): anaphase-promoting complex subunit CDC26 isoform X1 [K03359]
  CDC20 (105877421): cell division cycle protein 20 homolog [K03363]
  PRKACB (105861780): cAMP-dependent protein kinase catalytic subunit beta isoform X2 [K04345; EC 2.7.11.11]
  PRKACA (105867963): cAMP-dependent protein kinase catalytic subunit alpha isoform X1 [K04345; EC 2.7.11.11]
  PPP3CC (105857150): serine/threonine-protein phosphatase 2B catalytic subunit gamma isoform isoform X1 [K04348; EC 3.1.3.16]
  PPP3CA (105863295): serine/threonine-protein phosphatase 2B catalytic subunit alpha isoform isoform X1 [K04348; EC 3.1.3.16]
  PPP3CB (105868798): serine/threonine-protein phosphatase 2B catalytic subunit beta isoform isoform X1 [K04348; EC 3.1.3.16]
  MAP2K1 (105868083): dual specificity mitogen-activated protein kinase kinase 1 [K04368; EC 2.7.12.2]
  MAP2K2 (105873938): dual specificity mitogen-activated protein kinase kinase 2 [K04369; EC 2.7.12.2]
  MAPK6 (105870697): mitogen-activated protein kinase 1/3 [K04371; EC 2.7.11.24]
  MAPK3 (105871124): mitogen-activated protein kinase 3 [K04371; EC 2.7.11.24]
  MAPK1 (105877796): mitogen-activated protein kinase 1 [K04371; EC 2.7.11.24]
  ATF4 (105858535): cyclic AMP-dependent transcription factor ATF-4 [K04374]
  ELK1 (105862174): ETS domain-containing protein Elk-1 [K04375]
  ELK4 (105868808): ETS domain-containing protein Elk-4 [K04376]
  MYC (105882748): myc proto-oncogene protein isoform X1 [K04377]
  SRF (105875827): serum response factor isoform X1 [K04378]
  FOS (105858849): proto-oncogene c-Fos [K04379]
  IL1R1 (105857833): interleukin-1 receptor type 1 [K04386]
  IL1R2 (105857843): interleukin 1 receptor type II [K04387]
  TGFBR2 (105883482): TGF-beta receptor type-2 isoform X1 [K04388; EC 2.7.11.30]
  MAP3K1 (105877272): LOW QUALITY PROTEIN: mitogen-activated protein kinase kinase kinase 1 [K04416; EC 2.7.11.25]
  MAP3K3 (105861627): mitogen-activated protein kinase kinase kinase 3 isoform X1 [K04421; EC 2.7.11.25]
  MAP2K4 (105878202): dual specificity mitogen-activated protein kinase kinase 4 isoform X1 [K04430; EC 2.7.12.2]
  MAPK8 (105860097): mitogen-activated protein kinase 8 isoform X1 [K04440; EC 2.7.11.24]
  MAPK10 (105864291): mitogen-activated protein kinase 8/9/10 (c-Jun N-terminal kinase) [K04440; EC 2.7.11.24]
  MAPK9 (105865754): mitogen-activated protein kinase 9 isoform X1 [K04440; EC 2.7.11.24]
  MAPK10 (105874790): mitogen-activated protein kinase 10 isoform X1 [K04440; EC 2.7.11.24]
  NFATC1 (105884723): nuclear factor of activated T-cells, cytoplasmic 1 isoform X1 [K04446]
  JUN (105882585): transcription factor AP-1 [K04448]
  ATF2 (105865052): LOW QUALITY PROTEIN: cyclic AMP-dependent transcription factor ATF-2 [K04450]
  TP53 (105877486): cellular tumor antigen p53 [K04451]
  AKT1 (105861093): RAC-alpha serine/threonine-protein kinase isoform X1 [K04456; EC 2.7.11.1]
  AKT3 (105863738): RAC-gamma serine/threonine-protein kinase isoform X1 [K04456; EC 2.7.11.1]
  AKT2 (105876768): RAC-beta serine/threonine-protein kinase isoform X1 [K04456; EC 2.7.11.1]
  MAP3K14 (105883589): mitogen-activated protein kinase kinase kinase 14 [K04466; EC 2.7.11.25]
  105867131: inhibitor of nuclear factor kappa-B kinase subunit alpha [K04467; EC 2.7.11.10]
  CHUK (105873508): LOW QUALITY PROTEIN: inhibitor of nuclear factor kappa-B kinase subunit alpha [K04467; EC 2.7.11.10]
  NFKB2 (105874199): nuclear factor NF-kappa-B p100 subunit isoform X1 [K04469]
  EP300 (105858560): histone acetyltransferase p300 [K04498; EC 2.3.1.48]
  CREBBP (105859673): CREB-binding protein isoform X1 [K04498; EC 2.3.1.48]
  SMAD2 (105860538): mothers against decapentaplegic homolog 2 isoform X1 [K04500]
  SMAD4 (105874233): mothers against decapentaplegic homolog 4 isoform X1 [K04501]
  FOSL1 (105878550): fos-related antigen 1 isoform X1 [K04502]
  CCND1 (105867511): G1/S-specific cyclin-D1 [K04503]
  BCL2L1 (105865947): bcl-2-like protein 1 [K04570]
  105867140: bcl-2-like protein 1 [K04570]
  105870495: bcl-2-like protein 1 [K04570]
  TGFBR1 (105873781): TGF-beta receptor type-1 isoform X1 [K04674; EC 2.7.11.30]
  CDKN2B (105874193): cyclin-dependent kinase 4 inhibitor B [K04685]
  XIAP (105860713): E3 ubiquitin-protein ligase XIAP isoform X1 [K04725; EC 2.3.2.27]
  ATM (105876116): LOW QUALITY PROTEIN: serine-protein kinase ATM [K04728; EC 2.7.11.1]
  NFKBIA (105855502): NF-kappa-B inhibitor alpha [K04734]
  RELA (105878531): transcription factor p65 isoform X1 [K04735]
  IL2RA (105858205): interleukin-2 receptor subunit alpha [K05068]
  IL2RB (105883739): interleukin-2 receptor subunit beta isoform X1 [K05069]
  IL2RG (105855320): cytokine receptor common subunit gamma [K05070]
  IL15RA (105858206): interleukin-15 receptor subunit alpha [K05074]
  TNFRSF13C (105858486): tumor necrosis factor receptor superfamily member 13C [K05151]
  IL6 (105875882): interleukin-6 [K05405]
  CSF2 (105869943): granulocyte-macrophage colony-stimulating factor [K05427]
  IL2 (105882081): interleukin-2 [K05429]
  IL15 (105881870): interleukin-15 [K05433]
  LTA (105858138): lymphotoxin-alpha [K05468]
  ITGAL (105871080): integrin alpha-L isoform X1 [K05718]
  TSPO (105867660): translocator protein [K05770]
  TSPO2 (105869153): translocator protein 2 [K05770]
  LCK (105871813): tyrosine-protein kinase Lck [K05856; EC 2.7.10.2]
  VDAC1 (105869973): voltage-dependent anion-selective channel protein 1 [K05862]
  SLC25A5 (105857293): LOW QUALITY PROTEIN: ADP/ATP translocase 2 [K05863]
  105860211: ADP/ATP translocase 2 [K05863]
  SLC25A6 (105870811): ADP/ATP translocase 3 [K05863]
  SLC25A4 (105882495): ADP/ATP translocase 1 [K05863]
  SLC25A31 (105885820): ADP/ATP translocase 4 [K05863]
  CREB1 (105864304): cyclic AMP-responsive element-binding protein 1 isoform X1 [K05870]
  KAT2A (105859434): histone acetyltransferase [K06062; EC 2.3.1.48]
  KAT2B (105881572): histone acetyltransferase [K06062; EC 2.3.1.48]
  PPP3R1 (105863245): calcineurin subunit B type 1 isoform X1 [K06268]
  PPP3R2 (105873751): calcineurin subunit B type 2 [K06268]
  TLN2 (105868088): talin [K06271]
  TLN1 (105874301): talin [K06271]
  CD3D (105876053): T-cell surface glycoprotein CD3 delta chain [K06450]
  CD3E (105876056): T-cell surface glycoprotein CD3 epsilon chain [K06451]
  CD3G (105876052): T-cell surface glycoprotein CD3 gamma chain [K06452]
  CD4 (105869095): T-cell surface glycoprotein CD4 [K06454]
  105876204: integrin beta-2-like [K06464]
  105879083: LOW QUALITY PROTEIN: integrin beta-2-like [K06464]
  ITGB2 (105879643): integrin beta-2 [K06464]
  ICAM1 (105885597): intercellular adhesion molecule 1 [K06490]
  RB1 (105855966): retinoblastoma-associated protein isoform X1 [K06618]
  E2F3 (105865199): transcription factor E2F3 isoform X1 [K06620]
  105874194: cyclin-dependent kinase inhibitor 2A [K06621]
  CDKN2C (105877534): cyclin-dependent kinase 4 inhibitor C [K06622]
  CDKN1A (105861439): cyclin-dependent kinase inhibitor 1 [K06625]
  CCNE2 (105875662): G1/S-specific cyclin-E2 isoform X1 [K06626]
  CCNE1 (105877006): G1/S-specific cyclin-E1 [K06626]
  CCNA1 (105862090): cyclin-A1 [K06627]
  CCNA2 (105882110): cyclin-A2 [K06627]
  PTTG1 (105883285): securin isoform X1 [K06635]
  BUB1B (105872430): mitotic checkpoint serine/threonine-protein kinase BUB1 beta isoform X1 [K06637; EC 2.7.11.1]
  ATR (105870060): serine/threonine-protein kinase ATR isoform X1 [K06640; EC 2.7.11.1]
  CHEK2 (105870892): LOW QUALITY PROTEIN: serine/threonine-protein kinase Chk2 [K06641; EC 2.7.11.1]
  MAD1L1 (105868296): mitotic spindle assembly checkpoint protein MAD1 isoform X1 [K06679]
  NRP1 (105877709): neuropilin-1 isoform X1 [K06724]
  105855949: MHC class I antigen [K06751]
  105855951: MHC class I antigen [K06751]
  105858107: MHC class I antigen [K06751]
  105870762: MHC class I antigen [K06751]
  105870764: MHC class I antigen [K06751]
  105870765: MHC class I antigen [K06751]
  105870766: MHC class I antigen [K06751]
  105870767: MHC class I antigen [K06751]
  105869751: MHC class II antigen [K06752]
  105869752: MHC class II antigen [K06752]
  105869753: MHC class II antigen [K06752]
  105872012: MHC class II antigen [K06752]
  105876782: MHC class II antigen [K06752]
  105876793: MHC class II antigen [K06752]
  105886004: MHC class II antigen [K06752]
  105886005: MHC class II antigen [K06752]
  105886009: MHC class II antigen [K06752]
  105886010: MHC class II antigen [K06752]
  105886015: MHC class II antigen [K06752]
  105886026: MHC class II antigen [K06752]
  105886027: MHC class II antigen [K06752]
  IKBKB (105878144): inhibitor of nuclear factor kappa-B kinase subunit beta isoform X1 [K07209; EC 2.7.11.10]
  IKBKG (105867816): NF-kappa-B essential modulator isoform X1 [K07210]
  SLC2A1 (105862274): solute carrier family 2, facilitated glucose transporter member 1 [K07299]
  KRAS (105857286): GTPase KRas isoform X1 [K07827]
  NRAS (105878710): GTPase NRas [K07828]
  RAN (105872759): GTP-binding nuclear protein Ran [K07936]
  ADCY1 (105870668): LOW QUALITY PROTEIN: adenylate cyclase type 1 [K08041; EC 4.6.1.1]
  ADCY2 (105859934): adenylate cyclase type 2 [K08042; EC 4.6.1.1]
  ADCY3 (105884349): adenylate cyclase type 3 [K08043; EC 4.6.1.1]
  ADCY4 (105866617): adenylate cyclase type 4 isoform X1 [K08044; EC 4.6.1.1]
  ADCY5 (105879870): LOW QUALITY PROTEIN: adenylate cyclase type 5 [K08045; EC 4.6.1.1]
  ADCY6 (105867497): adenylate cyclase type 6 isoform X1 [K08046; EC 4.6.1.1]
  ADCY7 (105884745): adenylate cyclase type 7 isoform X1 [K08047; EC 4.6.1.1]
  ADCY8 (105882731): adenylate cyclase type 8 isoform X1 [K08048; EC 4.6.1.1]
  ADCY9 (105859653): adenylate cyclase type 9 isoform X2 [K08049; EC 4.6.1.1]
  CANX (105885203): calnexin isoform X1 [K08054]
  B2M (105872549): beta-2-microglobulin [K08055]
  105877546: calreticulin-like isoform X1 [K08057]
  CALR (105885495): calreticulin [K08057]
  NFYB (105875587): nuclear transcription Y subunit beta [K08065]
  TRRAP (105868225): transformation/transcription domain-associated protein [K08874]
  CREB5 (105855129): cyclic AMP-responsive element-binding protein 5 [K09047]
  CREB3L2 (105859108): cyclic AMP-responsive element-binding protein 3-like protein 2 [K09048]
  CREB3L3 (105873936): cyclic AMP-responsive element-binding protein 3-like protein 3 isoform X1 [K09048]
  CREB3 (105874305): cyclic AMP-responsive element-binding protein 3 [K09048]
  CREB3L1 (105885209): cyclic AMP-responsive element-binding protein 3-like protein 1 isoform X1 [K09048]
  CREB3L4 (105885942): cyclic AMP-responsive element-binding protein 3-like protein 4 [K09048]
  ATF6B (105858143): cyclic AMP-dependent transcription factor ATF-6 beta isoform X1 [K09049]
  TCF3 (105860775): transcription factor E2-alpha [K09063]
  EGR1 (105862587): early growth response protein 1 [K09203]
  RELB (105869516): LOW QUALITY PROTEIN: transcription factor RelB [K09253]
  MSX1 (105857381): homeobox protein MSX [K09341]
  MSX2 (105868636): homeobox protein MSX [K09341]
  E2F2 (105863547): transcription factor E2F2 isoform X1 [K09389]
  SPI1 (105884927): transcription factor PU.1 isoform X1 [K09438]
  CCND2 (105881459): G1/S-specific cyclin-D2 [K10151]
  CCND3 (105875858): G1/S-specific cyclin-D3 isoform X1 [K10152]
  105864623: T cell receptor alpha chain V region [K10784]
  TERT (105876452): telomerase reverse transcriptase isoform X1 [K11126; EC 2.7.7.49]
  JAK1 (105872820): tyrosine-protein kinase JAK1 [K11217; EC 2.7.10.2]
  JAK3 (105854990): tyrosine-protein kinase JAK3 [K11218; EC 2.7.10.2]
  105859421: signal transducer and activator of transcription 5A [K11223]
  STAT5B (105859420): signal transducer and activator of transcription 5B isoform X1 [K11224]
  KAT5 (105878535): histone acetyltransferase HTATIP [K11304; EC 2.3.1.48]
  DLG1 (105879800): disks large homolog 1 isoform X1 [K12076]
  ANAPC13 (105884074): anaphase-promoting complex subunit 13 [K12456]
  EGR2 (105870252): E3 SUMO-protein ligase EGR2 isoform X1 [K12496]
  TGFB1 (105869115): transforming growth factor beta-1 isoform X1 [K13375]
  TGFB2 (105868760): transforming growth factor beta-2 isoform X1 [K13376]
  TGFB3 (105858956): transforming growth factor beta-3 isoform X1 [K13377]
  XPO1 (105871491): exportin-1 [K14290]
  VDAC2 (105866328): voltage-dependent anion-selective channel protein 2 isoform X1 [K15040]
  VDAC3 (105878143): voltage-dependent anion-selective channel protein 3 isoform X1 [K15041]
  RANBP3 (105869654): Ran-binding protein 3 [K15304]
  VAC14 (105875424): vacuole morphology and inheritance protein 14 [K15305]
  RANBP1 (105877722): Ran-binding protein 1 [K15306]
  GPS2 (105877811): G protein pathway suppressor 2 [K15307]
  ZFP36 (105876795): tristetraprolin [K15308]
  CRTC1 (105854974): CREB-regulated transcription coactivator 1 isoform X1 [K15309]
  CRTC2 (105885915): CREB-regulated transcription coactivator 2 isoform X1 [K16333]
  CRTC3 (105870595): CREB-regulated transcription coactivator 3 [K16334]
  NFATC2 (105872262): nuclear factor of activated T-cells, cytoplasmic 2 isoform X1 [K17332]
  NFATC3 (105858914): nuclear factor of activated T-cells, cytoplasmic 3 isoform X1 [K17333]
  NFATC4 (105866622): nuclear factor of activated T-cells, cytoplasmic 4 isoform X1 [K17334]
  E2F1 (105866012): transcription factor E2F1 [K17454]
  CCNB2 (105881385): G2/mitotic-specific cyclin-B2 [K21770]
  ETS2 (105880593): C-ets-2 [K21932]
  SMAD3 (105857966): mothers against decapentaplegic homolog 3 isoform X1 [K23605]
  ANAPC15 (105860330): anaphase-promoting complex subunit 15 isoform X1 [K25228]
  ANAPC16 (105870172): anaphase-promoting complex subunit 16 isoform X1 [K25229]

The pathway described above: Human T-cell leukemia virus 1 infection - Microcebus murinus (gray mouse lemur)
KEGG pathway mmur05166
Class: Human Diseases > Infectious disease: viral
